Organism: Riemerella anatipestifer RA-CH-1, genome GCF_000295655.1 (Bacteroidota); 33 of 33 orthologous groups of one pathway present.

- RplA, Ribosomal protein L1 (COG0081): B739_RS01715 (WP_004916771.1, 230 aa)
- RplB, Ribosomal protein L2 (COG0090): B739_RS04745 (WP_004917319.1, 273 aa)
- RplC, Ribosomal protein L3 (COG0087): B739_RS04730 (WP_014937945.1, 207 aa)
- RplD, Ribosomal protein L4 (COG0088): B739_RS04735 (WP_014937946.1, 209 aa)
- RplE, Ribosomal protein L5 (COG0094): B739_RS04790 (WP_004917335.1, 183 aa)
- RplF, Ribosomal protein L6P/L9E (COG0097): B739_RS04805 (WP_013446942.1, 181 aa)
- RplI, Ribosomal protein L9 (COG0359): B739_RS07680 (WP_014938456.1, 165 aa)
- RplJ, Ribosomal protein L10 (COG0244): B739_RS01710 (WP_014937423.1, 167 aa)
- RplK, Ribosomal protein L11 (COG0080): B739_RS01720 (WP_004916770.1, 147 aa)
- RplL, Ribosomal protein L7/L12 (COG0222): B739_RS01705 (WP_013447123.1, 122 aa)
- RplM, Ribosomal protein L13 (COG0102): B739_RS01875 (WP_014937448.1, 151 aa)
- RplN, Ribosomal protein L14 (COG0093): B739_RS04780 (WP_004917332.1, 122 aa)
- RplO, Ribosomal protein L15 (COG0200): B739_RS04825 (WP_014937952.1, 149 aa)
- RplP, Ribosomal protein L16/L10AE (COG0197): B739_RS04765 (WP_004917326.1, 141 aa)
- RplQ, Ribosomal protein L17 (COG0203): B739_RS04860 (WP_014937953.1, 164 aa)
- RplR, Ribosomal protein L18 (COG0256): B739_RS04810 (WP_004917342.1, 117 aa)
- RplS, Ribosomal protein L19 (COG0335): B739_RS09270 (WP_004919056.1, 118 aa)
- RplT, Ribosomal protein L20 (COG0292): B739_RS09125 (WP_004918977.1, 114 aa)
- RplU, Ribosomal protein L21 (COG0261): B739_RS03585 (WP_014937747.1, 208 aa)
- RplV, Ribosomal protein L22 (COG0091): B739_RS04755 (WP_014937948.1, 134 aa)
- RplW, Ribosomal protein L23 (COG0089): B739_RS04740 (WP_014937947.1, 96 aa)
- RplX, Ribosomal protein L24 (COG0198): B739_RS04785 (WP_014937950.1, 106 aa)
- RplY, Ribosomal protein L25 (general stress protein Ctc) (COG1825): B739_RS03075 (WP_014937650.1, 202 aa)
- RpmA, Ribosomal protein L27 (COG0211): B739_RS03590 (WP_004920580.1, 85 aa)
- RpmB, Ribosomal protein L28 (COG0227): B739_RS03260 (WP_004916140.1, 78 aa)
- RpmC, Ribosomal protein L29 (COG0255): B739_RS04770 (WP_014937949.1, 61 aa)
- RpmD, Ribosomal protein L30/L7E (COG1841): B739_RS04820 (WP_004917345.1, 58 aa)
- RpmE, Ribosomal protein L31 (COG0254): B739_RS05475 (WP_004918253.1, 84 aa)
- RpmF, Ribosomal protein L32 (COG0333): B739_RS04345 (WP_004917152.1, 67 aa)
- RpmG, Ribosomal protein L33 (COG0267): B739_RS03255 (WP_004916141.1, 60 aa)
- RpmH, Ribosomal protein L34 (COG0230): B739_RS11120 (WP_004917131.1, 51 aa)
- RpmI, Ribosomal protein L35 (COG0291): B739_RS09130 (WP_004918979.1, 65 aa)
- RpmJ, Ribosomal protein L36 (COG0257): B739_RS11130 (WP_004917354.1, 38 aa)

Pathway or system: Ribosome 50S subunit.
